EMBL GEMs Desulfovermiculus halophilus DSM 18834: Cell Envelope Biosynthesis
Organism: Desulfovermiculus halophilus DSM 18834
102 reactions and 38 genes.
The model file names no subsystems; reactions are grouped by the subsystem or pathway that their identifiers have in BiGG, VMH, KEGG or MetaCyc, so a group may be only a fragment of its pathway.

1. 3-oxoacyl-[acyl-carrier-protein] reductase (n-C4:0), EC 1.1.1.100
   Acetoacetyl-ACP + H+ + NADPH <=> (3R)-3-Hydroxyacyl-[acyl-carrier protein] + NADP+  (cytosol)
   Genes: WP_027369666.1 or WP_027369838.1

2. 3-hydroxyacyl-[acyl-carrier-protein] dehydratase (n-C4:0), EC 4.2.1.58
   (3R)-3-Hydroxyacyl-[acyl-carrier protein] => But-2-enoyl-[acyl-carrier protein] + H2O  (cytosol)
   Genes: WP_034621584.1

3. Enoyl-[acyl-carrier-protein] reductase (NADH) (n-C4:0), EC 2.3.1.-
   But-2-enoyl-[acyl-carrier protein] + H+ + NADH => Butyryl-ACP (n-C4:0ACP) + NAD+  (cytosol)

4. 3-oxoacyl-[acyl-carrier-protein] synthase (n-C6:0), EC 2.3.1.86
   Butyryl-ACP (n-C4:0ACP) + H+ + Malonyl-[acyl-carrier protein] => 3-Oxohexanoyl-[acyl-carrier protein] + Acyl carrier protein + CO2  (cytosol)
   Genes: WP_027369665.1 or WP_027369668.1 or WP_027369836.1

5. 3-oxoacyl-[acyl-carrier-protein] reductase (n-C6:0), EC 2.3.1.86
   3-Oxohexanoyl-[acyl-carrier protein] + H+ + NADPH <=> (R)-3-Hydroxyhexanoyl-[acyl-carrier protein] + NADP+  (cytosol)
   Genes: WP_027369666.1 or WP_027369838.1

6. 3-hydroxyacyl-[acyl-carrier-protein] dehydratase (n-C6:0), EC 4.2.1.59
   (R)-3-Hydroxyhexanoyl-[acyl-carrier protein] => H2O + Trans-Hex-2-enoyl-[acyl-carrier protein]  (cytosol)
   Genes: WP_034621584.1

7. Enoyl-[acyl-carrier-protein] reductase (NADH) (n-C6:0), EC 2.3.1.-
   H+ + NADH + Trans-Hex-2-enoyl-[acyl-carrier protein] => Hexanoyl-ACP (n-C6:0ACP) + NAD+  (cytosol)

8. 3-oxoacyl-[acyl-carrier-protein] synthase (n-C8:0), EC 2.3.1.86
   H+ + Hexanoyl-ACP (n-C6:0ACP) + Malonyl-[acyl-carrier protein] => 3-Oxooctanoyl-[acyl-carrier protein] + Acyl carrier protein + CO2  (cytosol)
   Genes: WP_027369665.1 or WP_027369668.1 or WP_027369836.1

9. 3-oxoacyl-[acyl-carrier-protein] reductase (n-C8:0), EC 2.3.1.86
   3-Oxooctanoyl-[acyl-carrier protein] + H+ + NADPH <=> (R)-3-Hydroxyoctanoyl-[acyl-carrier protein] + NADP+  (cytosol)
   Genes: WP_027369666.1 or WP_027369838.1

10. 3-hydroxyacyl-[acyl-carrier-protein] dehydratase (n-C8:0), EC 4.2.1.59
   (R)-3-Hydroxyoctanoyl-[acyl-carrier protein] => H2O + Trans-Oct-2-enoyl-[acyl-carrier protein]  (cytosol)
   Genes: WP_034621584.1

11. Enoyl-[acyl-carrier-protein] reductase (NADPH) (n-C8:0), EC 2.3.1.86
   H+ + NADPH + Trans-Oct-2-enoyl-[acyl-carrier protein] => NADP+ + Octanoyl-ACP (n-C8:0ACP)  (cytosol)

12. 3-oxoacyl-[acyl-carrier-protein] synthase (n-C10:0), EC 2.3.1.86
   H+ + Malonyl-[acyl-carrier protein] + Octanoyl-ACP (n-C8:0ACP) => 3-Oxodecanoyl-[acyl-carrier protein] + Acyl carrier protein + CO2  (cytosol)
   Genes: WP_027369665.1 or WP_027369668.1 or WP_027369836.1

13. 3-oxoacyl-[acyl-carrier-protein] reductase (n-C10:0), EC 2.3.1.86
   3-Oxodecanoyl-[acyl-carrier protein] + H+ + NADPH <=> (R)-3-Hydroxydecanoyl-[acyl-carrier protein] + NADP+  (cytosol)
   Genes: WP_027369666.1 or WP_027369838.1

14. 3-hydroxyacyl-[acyl-carrier-protein] dehydratase (n-C10:0), EC 4.2.1.59
   (R)-3-Hydroxydecanoyl-[acyl-carrier protein] => H2O + Trans-Dec-2-enoyl-[acyl-carrier protein]  (cytosol)
   Genes: WP_034621584.1

15. Trans-2-decenoyl-ACP isomerase
   Trans-Dec-2-enoyl-[acyl-carrier protein] <=> Cis-dec-3-enoyl-[acyl-carrier protein] (n-C10:1)  (cytosol)
   Genes: WP_034621584.1

16. 3-oxoacyl-[acyl-carrier-protein] synthase (n-C12:1), EC 2.3.1.41
   Cis-dec-3-enoyl-[acyl-carrier protein] (n-C10:1) + H+ + Malonyl-[acyl-carrier protein] => 3-oxo-cis-dodec-5-enoyl-[acyl-carrier protein] + Acyl carrier protein + CO2  (cytosol)
   Genes: WP_027369665.1 or WP_027369668.1 or WP_027369836.1

17. 3-oxoacyl-[acyl-carrier-protein] reductase (n-C12:1), EC 1.1.1.100
   3-oxo-cis-dodec-5-enoyl-[acyl-carrier protein] + H+ + NADPH => (R)-3-hydroxy-cis-dodec-5-enoyl-[acyl-carrier protein] + NADP+  (cytosol)
   Genes: WP_027369666.1 or WP_027369838.1

18. 3-hydroxyacyl-[acyl-carrier-protein] dehydratase (n-C12:1), EC 4.2.1.61
   (R)-3-hydroxy-cis-dodec-5-enoyl-[acyl-carrier protein] => H2O + Trans-3-cis-5-dodecenoyl-[acyl-carrier protein]  (cytosol)
   Genes: WP_034621584.1

19. Enoyl-[acyl-carrier-protein] reductase (NADH) (n-C12:1), EC 1.3.1.9
   H+ + NADH + Trans-3-cis-5-dodecenoyl-[acyl-carrier protein] => Cis-dodec-5-enoyl-[acyl-carrier protein] (n-C12:1) + NAD+  (cytosol)

20. 3-oxoacyl-[acyl-carrier-protein] synthase (n-C14:1), EC 2.3.1.41
   Cis-dodec-5-enoyl-[acyl-carrier protein] (n-C12:1) + H+ + Malonyl-[acyl-carrier protein] => 3-oxo-cis-myristol-7-eoyl-[acyl-carrier protein] + Acyl carrier protein + CO2  (cytosol)
   Genes: WP_027369665.1 or WP_027369668.1 or WP_027369836.1

21. 3-oxoacyl-[acyl-carrier-protein] reductase (n-C14:1), EC 1.1.1.100
   3-oxo-cis-myristol-7-eoyl-[acyl-carrier protein] + H+ + NADPH => (R)-3-hydroxy-cis-myristol-7-eoyl-[acyl-carrier protein] + NADP+  (cytosol)
   Genes: WP_027369666.1 or WP_027369838.1

22. 3-hydroxyacyl-[acyl-carrier-protein] dehydratase (n-C14:1), EC 4.2.1.61
   (R)-3-hydroxy-cis-myristol-7-eoyl-[acyl-carrier protein] => H2O + Trans-3-cis-7-myristoleoyl-[acyl-carrier protein]  (cytosol)
   Genes: WP_034621584.1

23. Enoyl-[acyl-carrier-protein] reductase (NADH) (n-C14:1), EC 1.3.1.9
   H+ + NADH + Trans-3-cis-7-myristoleoyl-[acyl-carrier protein] => NAD+ + Cis-tetradec-7-enoyl-[acyl-carrier protein] (n-C14:1)  (cytosol)

24. 3-oxoacyl-[acyl-carrier-protein] synthase (n-C16:1), EC 2.3.1.41
   H+ + Malonyl-[acyl-carrier protein] + Cis-tetradec-7-enoyl-[acyl-carrier protein] (n-C14:1) => 3-oxo-cis-palm-9-eoyl-[acyl-carrier protein] + Acyl carrier protein + CO2  (cytosol)
   Genes: WP_027369665.1 or WP_027369668.1 or WP_027369836.1

25. 3-oxoacyl-[acyl-carrier-protein] reductase (n-C16:1), EC 1.1.1.100
   3-oxo-cis-palm-9-eoyl-[acyl-carrier protein] + H+ + NADPH => (R)-3-hydroxy-cis-palm-9-eoyl-[acyl-carrier protein] + NADP+  (cytosol)
   Genes: WP_027369666.1 or WP_027369838.1

26. 3-hydroxyacyl-[acyl-carrier-protein] dehydratase (n-C16:1), EC 4.2.1.61
   (R)-3-hydroxy-cis-palm-9-eoyl-[acyl-carrier protein] => H2O + Trans-3-cis-9-palmitoleoyl-[acyl-carrier protein]  (cytosol)
   Genes: WP_034621584.1

27. Enoyl-[acyl-carrier-protein] reductase (NADPH) (n-C16:1), EC 1.3.1.10
   H+ + NADPH + Trans-3-cis-9-palmitoleoyl-[acyl-carrier protein] => Cis-hexadec-9-enoyl-[acyl-carrier protein] (n-C16:1) + NADP+  (cytosol)

28. 3-oxoacyl-[acyl-carrier-protein] synthase (n-C18:1), EC 2.3.1.179
   H+ + Cis-hexadec-9-enoyl-[acyl-carrier protein] (n-C16:1) + Malonyl-[acyl-carrier protein] => 3-oxo-cis-vacc-11-enoyl-[acyl-carrier protein] + Acyl carrier protein + CO2  (cytosol)
   Genes: WP_027369665.1 or WP_027369668.1 or WP_027369836.1

29. 3-oxoacyl-[acyl-carrier-protein] reductase (n-C18:1), EC 1.1.1.100
   3-oxo-cis-vacc-11-enoyl-[acyl-carrier protein] + H+ + NADPH => (R)-3-hydroxy-cis-vacc-11-enoyl-[acyl-carrier protein] + NADP+  (cytosol)
   Genes: WP_027369666.1 or WP_027369838.1

30. 3-hydroxyacyl-[acyl-carrier-protein] dehydratase (n-C18:1), EC 4.2.1.61
   (R)-3-hydroxy-cis-vacc-11-enoyl-[acyl-carrier protein] => H2O + Trans-3-cis-11-vacceoyl-[acyl-carrier protein]  (cytosol)
   Genes: WP_034621584.1

31. Enoyl-[acyl-carrier-protein] reductase (NADH) (n-C18:1), EC 1.3.1.9
   H+ + NADH + Trans-3-cis-11-vacceoyl-[acyl-carrier protein] => NAD+ + Cis-octadec-11-enoyl-[acyl-carrier protein] (n-C18:1)  (cytosol)

32. Acyl-[acyl-carrier-protein] synthetase (n-C14:0), EC 6.2.1.20
   Acyl carrier protein + ATP + Tetradecanoate (n-C14:0) => AMP + Myristoyl-ACP (n-C14:0ACP) + Diphosphate  (cytosol)
   Genes: WP_027370730.1

33. 3-oxoacyl-[acyl-carrier-protein] synthase (n-C16:0), EC 2.3.1.86
   H+ + Malonyl-[acyl-carrier protein] + Myristoyl-ACP (n-C14:0ACP) => 3-Oxohexadecanoyl-[acyl-carrier protein] + Acyl carrier protein + CO2  (cytosol)
   Genes: WP_027369665.1 or WP_027369668.1 or WP_027369836.1

34. 3-oxoacyl-[acyl-carrier-protein] reductase (n-C16:0), EC 2.3.1.86
   3-Oxohexadecanoyl-[acyl-carrier protein] + H+ + NADPH <=> R-3-hydroxypalmitoyl-[acyl-carrier protein] + NADP+  (cytosol)
   Genes: WP_027369666.1 or WP_027369838.1

35. 3-hydroxyacyl-[acyl-carrier-protein] dehydratase (n-C16:0), EC 4.2.1.59
   R-3-hydroxypalmitoyl-[acyl-carrier protein] => H2O + Trans-Hexadec-2-enoyl-[acyl-carrier protein]  (cytosol)
   Genes: WP_034621584.1

36. Enoyl-[acyl-carrier-protein] reductase (NADH) (n-C16:0), EC 1.3.1.9
   H+ + NADH + Trans-Hexadec-2-enoyl-[acyl-carrier protein] => NAD+ + Palmitoyl-ACP (n-C16:0ACP)  (cytosol)

37. 3-oxoacyl-[acyl-carrier-protein] synthase (n-C18:0), EC 2.3.1.41
   H+ + Malonyl-[acyl-carrier protein] + Palmitoyl-ACP (n-C16:0ACP) => 3-Oxooctadecanoyl-[acyl-carrier protein] + Acyl carrier protein + CO2  (cytosol)
   Genes: WP_027369665.1 or WP_027369668.1 or WP_027369836.1

38. 3-oxoacyl-[acyl-carrier-protein] reductase (n-C18:0), EC 1.1.1.100
   3-Oxooctadecanoyl-[acyl-carrier protein] + H+ + NADPH <=> (R)-3-Hydroxyoctadecanoyl-[acyl-carrier protein] + NADP+  (cytosol)
   Genes: WP_027369666.1 or WP_027369838.1

39. 3-hydroxyacyl-[acyl-carrier-protein] dehydratase (n-C18:0), EC 4.2.1.61
   (R)-3-Hydroxyoctadecanoyl-[acyl-carrier protein] => H2O + Trans-octadec-2-enoyl-[acyl-carrier protein]  (cytosol)
   Genes: WP_034621584.1

40. Enoyl-[acyl-carrier-protein] reductase (NADPH) (n-C18:0), EC 1.3.1.10
   H+ + NADPH + Trans-octadec-2-enoyl-[acyl-carrier protein] => NADP+ + Octadecanoyl-ACP (n-C18:0ACP)  (cytosol)

41. Acyl-[acyl-carrier-protein] synthetase  (n-C14:1), EC 6.2.1.20
   Acyl carrier protein + ATP + Tetradecenoate (n-C14:1) => AMP + Diphosphate + Cis-tetradec-7-enoyl-[acyl-carrier protein] (n-C14:1)  (cytosol)
   Genes: WP_027370730.1

42. Acyl-[acyl-carrier-protein] synthetase  (n-C16:0), EC 6.2.1.20
   Acyl carrier protein + ATP + Hexadecanoate (n-C16:0) => AMP + Palmitoyl-ACP (n-C16:0ACP) + Diphosphate  (cytosol)
   Genes: WP_027370730.1

43. Acyl-[acyl-carrier-protein] synthetase  (n-C16:1)
   Acyl carrier protein + ATP + Hexadecenoate (n-C16:1) => AMP + Cis-hexadec-9-enoyl-[acyl-carrier protein] (n-C16:1) + Diphosphate  (cytosol)
   Genes: WP_027370730.1

44. Acyl-[acyl-carrier-protein] synthetase  (n-C18:1)
   Acyl carrier protein + ATP + Octadecenoate (n-C18:1) => AMP + Cis-octadec-11-enoyl-[acyl-carrier protein] (n-C18:1) + Diphosphate  (cytosol)
   Genes: WP_027370730.1

45. Acyl-[acyl-carrier-protein] synthetase  (n-C18:0), EC 6.2.1.20
   Acyl carrier protein + ATP + Octadecanoate (n-C18:0) => AMP + Octadecanoyl-ACP (n-C18:0ACP) + Diphosphate  (cytosol)
   Genes: WP_027370730.1

46. Acyl-[acyl-carrier-protein] synthetase  (n-C12:0), EC 6.2.1.
   Acyl carrier protein + ATP + Dodecanoate (n-C12:0) => AMP + Dodecanoyl-ACP (n-C12:0ACP) + Diphosphate  (cytosol)
   Genes: WP_027370730.1

47. 3-oxoacyl-[acyl-carrier-protein] synthase (n-C14:0), EC 2.3.1.86
   Dodecanoyl-ACP (n-C12:0ACP) + H+ + Malonyl-[acyl-carrier protein] => 3-Oxotetradecanoyl-[acyl-carrier protein] + Acyl carrier protein + CO2  (cytosol)
   Genes: WP_027369665.1 or WP_027369668.1 or WP_027369836.1

48. 3-oxoacyl-[acyl-carrier-protein] reductase (n-C14:0), EC 2.3.1.86
   3-Oxotetradecanoyl-[acyl-carrier protein] + H+ + NADPH <=> (R)-3-Hydroxytetradecanoyl-[acyl-carrier protein] + NADP+  (cytosol)
   Genes: WP_027369666.1 or WP_027369838.1

49. 3-hydroxyacyl-[acyl-carrier-protein] dehydratase (n-C14:0), EC 4.2.1.59
   (R)-3-Hydroxytetradecanoyl-[acyl-carrier protein] => H2O + Trans-Tetradec-2-enoyl-[acyl-carrier protein]  (cytosol)
   Genes: WP_034621584.1

50. Enoyl-[acyl-carrier-protein] reductase (NADH) (n-C14:0), EC 2.3.1.-
   H+ + NADH + Trans-Tetradec-2-enoyl-[acyl-carrier protein] => Myristoyl-ACP (n-C14:0ACP) + NAD+  (cytosol)

51. Acyl-[acyl-carrier-protein] synthetase  (n-C10:0), EC 6.2.1.20
   Acyl carrier protein + ATP + Decanoate (n-C10:0) => AMP + Decanoyl-ACP (n-C10:0ACP) + Diphosphate  (cytosol)
   Genes: WP_027370730.1

52. 3-oxoacyl-[acyl-carrier-protein] synthase (n-C12:0), EC 2.3.1.86
   Decanoyl-ACP (n-C10:0ACP) + H+ + Malonyl-[acyl-carrier protein] => 3-Oxododecanoyl-[acyl-carrier protein] + Acyl carrier protein + CO2  (cytosol)
   Genes: WP_027369665.1 or WP_027369668.1 or WP_027369836.1

53. 3-oxoacyl-[acyl-carrier-protein] reductase (n-C12:0), EC 2.3.1.86
   3-Oxododecanoyl-[acyl-carrier protein] + H+ + NADPH <=> (R)-3-Hydroxydodecanoyl-[acyl-carrier protein] + NADP+  (cytosol)
   Genes: WP_027369666.1 or WP_027369838.1

54. 3-hydroxyacyl-[acyl-carrier-protein] dehydratase (n-C12:0), EC 4.2.1.59
   (R)-3-Hydroxydodecanoyl-[acyl-carrier protein] => H2O + Trans-Dodec-2-enoyl-[acyl-carrier protein]  (cytosol)
   Genes: WP_034621584.1

55. Enoyl-[acyl-carrier-protein] reductase (NADPH) (n-C12:0), EC 2.3.1.86
   H+ + NADPH + Trans-Dodec-2-enoyl-[acyl-carrier protein] => Dodecanoyl-ACP (n-C12:0ACP) + NADP+  (cytosol)

56. Acyl-[acyl-carrier-protein] synthetase  (n-C8:0), EC 6.2.1.
   Acyl carrier protein + ATP + Octanoate (n-C8:0) => AMP + Octanoyl-ACP (n-C8:0ACP) + Diphosphate  (cytosol)
   Genes: WP_027370730.1

57. Fatty-acyl-ACP hydrolase, EC 3.1.2.21
   H2O + Octanoyl-ACP (n-C8:0ACP) => Acyl carrier protein + H+ + Octanoate (n-C8:0)  (cytosol)

58. D-alanine-D-alanine ligase (reversible), EC 6.3.2.4
   2 D-Alanine + ATP <=> ADP + D-Alanyl-D-alanine + H+ + Phosphate  (cytosol)
   Genes: WP_027371082.1 or WP_051564105.1

59. UDP-N-acetylmuramoyl-L-alanyl-D-glutamyl-meso-2,6-diaminopimeloyl-D-alanyl-D-alanine synthetase, EC 6.3.2.10
   D-Alanyl-D-alanine + ATP + UDP-N-acetylmuramoyl-L-alanyl-D-gamma-glutamyl-meso-2,6-diaminopimelate => ADP + H+ + Phosphate + UDP-N-acetylmuramoyl-L-alanyl-D-glutamyl-meso-2,6-diaminopimeloyl-D-alanyl-D-alanine  (cytosol)
   Genes: WP_084287593.1

60. Phospho-N-acetylmuramoyl-pentapeptide-transferase (meso-2,6-diaminopimelate), EC 2.7.8.13
   Undecaprenyl phosphate + UDP-N-acetylmuramoyl-L-alanyl-D-glutamyl-meso-2,6-diaminopimeloyl-D-alanyl-D-alanine => Undecaprenyl-diphospho-N-acetylmuramoyl-L-alanyl-D-glutamyl-meso-2,6-diaminopimeloyl-D-alanyl-D-alanine + UMP  (cytosol)
   Genes: WP_027369541.1

61. UDP-N-acetylglucosamine-N-acetylmuramyl-(pentapeptide)pyrophosphoryl-undecaprenol N-acetylglucosamine transferase, EC 2.4.1.227
   UDP-N-acetyl-D-glucosamine + Undecaprenyl-diphospho-N-acetylmuramoyl-L-alanyl-D-glutamyl-meso-2,6-diaminopimeloyl-D-alanyl-D-alanine => H+ + Undecaprenyl-diphospho-N-acetylmuramoyl-(N-acetylglucosamine)-L-ala-D-glu-meso-2,6-diaminopimeloyl-D-ala-D-ala + UDP  (cytosol)
   Genes: WP_027369544.1

62. Fatty-acid-CoA ligase (decanoate transport via vectoral Co-A coupling)
   ATP [cytosol] + CoA [cytosol] + Decanoate (n-C10:0) [periplasm] + H+ [periplasm] => AMP [cytosol] + Decanoyl-CoA (n-C10:0CoA) [cytosol] + H+ [cytosol] + Diphosphate [cytosol]
   Genes: WP_027370050.1 or WP_027370391.1 or WP_027370536.1 or WP_027371464.1

63. Fatty-acid-CoA thioesterase (decanoate), EC 3.1.2.2
   Decanoyl-CoA (n-C10:0CoA) + H2O => CoA + Decanoate (n-C10:0) + H+  (cytosol)

64. Fatty-acid-CoA ligase (dodecanoate transport via vectoral Co-A coupling)
   ATP [cytosol] + CoA [cytosol] + Dodecanoate (n-C12:0) [periplasm] + H+ [periplasm] => AMP [cytosol] + Dodecanoyl-CoA (n-C12:0CoA) [cytosol] + H+ [cytosol] + Diphosphate [cytosol]
   Genes: WP_027370050.1 or WP_027370391.1 or WP_027370536.1 or WP_027371464.1

65. Fatty-acid-CoA ligase (tetradecanoate transport via vectoral Co-A coupling)
   ATP [cytosol] + CoA [cytosol] + H+ [periplasm] + Tetradecanoate (n-C14:0) [periplasm] => AMP [cytosol] + H+ [cytosol] + Diphosphate [cytosol] + Tetradecanoyl-CoA (n-C14:0CoA) [cytosol]
   Genes: WP_027370050.1 or WP_027370391.1 or WP_027370536.1 or WP_027371464.1

66. Fatty-acid-CoA ligase (tetradecenoate transport via vectoral Co-A coupling)
   ATP [cytosol] + CoA [cytosol] + H+ [periplasm] + Tetradecenoate (n-C14:1) [periplasm] => AMP [cytosol] + H+ [cytosol] + Diphosphate [cytosol] + Tetradecenoyl-CoA (n-C14:1CoA) [cytosol]
   Genes: WP_027370050.1 or WP_027370391.1 or WP_027370536.1 or WP_027371464.1

67. Fatty-acid-CoA ligase (hexadecanoate transport via vectoral Co-A coupling)
   ATP [cytosol] + CoA [cytosol] + H+ [periplasm] + Hexadecanoate (n-C16:0) [periplasm] => AMP [cytosol] + H+ [cytosol] + Palmitoyl-CoA (n-C16:0CoA) [cytosol] + Diphosphate [cytosol]
   Genes: WP_027370050.1 or WP_027370391.1 or WP_027370536.1 or WP_027371464.1

68. Fatty-acid-CoA ligase (hexadecenoate transport via vectoral Co-A coupling)
   ATP [cytosol] + CoA [cytosol] + H+ [periplasm] + Hexadecenoate (n-C16:1) [periplasm] => AMP [cytosol] + H+ [cytosol] + Hexadecenoyl-CoA (n-C16:1CoA) [cytosol] + Diphosphate [cytosol]
   Genes: WP_027370050.1 or WP_027370391.1 or WP_027370536.1 or WP_027371464.1

69. Fatty-acid-CoA thioesterase (hexadecenoate)
   H2O + Hexadecenoyl-CoA (n-C16:1CoA) => CoA + H+ + Hexadecenoate (n-C16:1)  (cytosol)

70. Fatty-acid-CoA ligase (octadecanoate transport via vectoral Co-A coupling)
   ATP [cytosol] + CoA [cytosol] + H+ [periplasm] + Octadecanoate (n-C18:0) [periplasm] => AMP [cytosol] + H+ [cytosol] + Diphosphate [cytosol] + Stearoyl-CoA (n-C18:0CoA) [cytosol]
   Genes: WP_027370050.1 or WP_027370391.1 or WP_027370536.1 or WP_027371464.1

71. Fatty-acid-CoA ligase (octadecenoate transport via vectoral Co-A coupling)
   ATP [cytosol] + CoA [cytosol] + H+ [periplasm] + Octadecenoate (n-C18:1) [periplasm] => AMP [cytosol] + H+ [cytosol] + Octadecenoyl-CoA (n-C18:1CoA) [cytosol] + Diphosphate [cytosol]
   Genes: WP_027370050.1 or WP_027370391.1 or WP_027370536.1 or WP_027371464.1

72. Fatty-acid-CoA ligase (hexanoate transport via vectoral Co-A coupling)
   ATP [cytosol] + CoA [cytosol] + H+ [periplasm] + Hexanoate (n-C6:0) [periplasm] => AMP [cytosol] + H+ [cytosol] + Hexanoyl-CoA (n-C6:0CoA) [cytosol] + Diphosphate [cytosol]
   Genes: WP_027370050.1 or WP_027370391.1 or WP_027370536.1 or WP_027371464.1

73. Fatty-acid-CoA ligase (octanoate transport via vectoral Co-A coupling)
   ATP [cytosol] + CoA [cytosol] + H+ [periplasm] + Octanoate (n-C8:0) [periplasm] => AMP [cytosol] + H+ [cytosol] + Octanoyl-CoA (n-C8:0CoA) [cytosol] + Diphosphate [cytosol]
   Genes: WP_027370050.1 or WP_027370391.1 or WP_027370536.1 or WP_027371464.1

74. Fatty-acid-CoA thioesterase (octanoate)
   H2O + Octanoyl-CoA (n-C8:0CoA) => CoA + H+ + Octanoate (n-C8:0)  (cytosol)

75. Glucosamine-1-phosphate N-acetyltransferase, EC 2.3.1.157
   Acetyl-CoA + D-Glucosamine 1-phosphate => N-Acetyl-D-glucosamine 1-phosphate + CoA + H+  (cytosol)
   Genes: WP_051564403.1 or WP_084287864.1

76. UDP-N-acetylglucosamine diphosphorylase, EC 2.7.7.23
   N-Acetyl-D-glucosamine 1-phosphate + H+ + UTP => Diphosphate + UDP-N-acetyl-D-glucosamine  (cytosol)
   Genes: WP_051564403.1 or WP_084287864.1

77. UDP-N-acetylglucosamine 1-carboxyvinyltransferase, EC 2.5.1.7
   Phosphoenolpyruvate + UDP-N-acetyl-D-glucosamine => Phosphate + UDP-N-acetyl-3-O-(1-carboxyvinyl)-D-glucosamine  (cytosol)
   Genes: WP_027369509.1

78. UDP-N-acetylenolpyruvoylglucosamine reductase, EC 1.3.1.98
   H+ + NADPH + UDP-N-acetyl-3-O-(1-carboxyvinyl)-D-glucosamine => NADP+ + UDP-N-acetylmuramate  (cytosol)
   Genes: WP_084287596.1

79. UDP-N-acetylmuramoyl-L-alanine synthetase, EC 6.3.2.8
   L-Alanine + ATP + UDP-N-acetylmuramate => ADP + H+ + Phosphate + UDP-N-acetylmuramoyl-L-alanine  (cytosol)
   Genes: WP_027369545.1

80. UDP-N-acetylmuramoyl-L-alanyl-D-glutamate synthetase, EC 6.3.2.9
   ATP + D-Glutamate + UDP-N-acetylmuramoyl-L-alanine => ADP + H+ + Phosphate + UDP-N-acetylmuramoyl-L-alanyl-D-glutamate  (cytosol)
   Genes: WP_051564101.1

81. UDP-N-acetylmuramoyl-L-alanyl-D-glutamyl-meso-2,6-diaminopimelate synthetase, EC 6.3.2.13
   Meso-2,6-Diaminoheptanedioate + ATP + UDP-N-acetylmuramoyl-L-alanyl-D-glutamate => ADP + H+ + Phosphate + UDP-N-acetylmuramoyl-L-alanyl-D-gamma-glutamyl-meso-2,6-diaminopimelate  (cytosol)
   Genes: WP_027369538.1

82. Alpha-D-glucose cytidylyltransferase, EC 2.7.7.33
   CTP + D-Glucose 1-phosphate + H+ <=> Diphosphate + CDP-glucose  (cytosol)

83. CDP glucose 4 6 dehydratase, EC 4.2.1.45
   CDP-glucose => H2O + CDP-4-dehydro-6-deoxy-D-glucose  (cytosol)

84. CDP 4 dehydro 6 deoxyglucose reductase
   H+ + NADH + CDP-4-dehydro-6-deoxy-D-glucose => H2O + NAD+ + CDP-4-dehydro-3-6-dideoxy-D-glucose  (cytosol)

85. CDP abequose synthase
   H+ + NADH + CDP-4-dehydro-3-6-dideoxy-D-glucose => NAD+ + CDP-abequose  (cytosol)

86. Abequosyl transferase
   CDP-abequose + Undecaprenyl diphosphate galactose-rhamnose-mannose => CDP + H+ + Undecaprenyl diphosphate galactose-rhamnose-mannose-abequose  (cytosol)

87. O-antigen Acetyl-Transferase
   Acetyl-CoA + Undecaprenyl diphosphate galactose-rhamnose-mannose-abequose => CoA + Undecaprenyl diphosphate galactose-rhamnose-mannose-abequose-acetyl  (cytosol)

88. Glucose-1-phosphate thymidylyltransferase, EC 2.7.7.24
   DTTP + D-Glucose 1-phosphate + H+ => DTDPglucose + Diphosphate  (cytosol)

89. DTDPglucose 4,6-dehydratase, EC 4.2.1.46
   DTDPglucose => DTDP-4-dehydro-6-deoxy-D-glucose + H2O  (cytosol)
   Genes: WP_027371128.1 or WP_027371296.1

90. DTDP-4-dehydrorhamnose 3,5-epimerase, EC 5.1.3.13
   DTDP-4-dehydro-6-deoxy-D-glucose => DTDP-4-dehydro-6-deoxy-L-mannose  (cytosol)

91. DTDP-4-dehydrorhamnose reductase, EC 1.1.1.133
   DTDP-4-dehydro-6-deoxy-L-mannose + H+ + NADPH => DTDP-L-rhamnose + NADP+  (cytosol)
   Genes: WP_084287552.1

92. Rhamnosyl transferase
   DTDP-L-rhamnose + Undecaprenyl diphosphate galactose => DTDP + H+ + Undecaprenyl diphosphate galactose-rhamnose  (cytosol)

93. Mannosyl transferase
   GDP-D-mannose + Undecaprenyl diphosphate galactose-rhamnose => GDP + H+ + Undecaprenyl diphosphate galactose-rhamnose-mannose  (cytosol)

94. UTP-glucose-1-phosphate uridylyltransferase (irreversible), EC 2.7.7.9
   D-Glucose 1-phosphate + H+ + UTP => Diphosphate + UDPglucose  (cytosol)
   Genes: WP_027371529.1 or WP_034621091.1 or WP_084287864.1

95. UDPglucose 6-dehydrogenase, EC 1.1.1.22
   H2O + 2 NAD+ + UDPglucose => 3 H+ + 2 NADH + UDP-D-glucuronate  (cytosol)
   Genes: WP_027371585.1 or WP_084288342.1

96. Glutamine-fructose-6-phosphate transaminase, EC 2.6.1.16
   D-Fructose 6-phosphate + L-Glutamine => D-Glucosamine 6-phosphate + L-Glutamate  (cytosol)
   Genes: WP_027369800.1 or WP_027370265.1

97. Phosphoglucosamine mutase, EC 5.4.2.10
   D-Glucosamine 1-phosphate <=> D-Glucosamine 6-phosphate  (cytosol)
   Genes: WP_027369342.1 or WP_027371528.1

98. Mannose-1-phosphate guanylyltransferase (GDP), EC 2.7.7.22
   GDP + H+ + D-Mannose 1-phosphate => GDP-D-mannose + Phosphate  (cytosol)
   Genes: WP_027369285.1

99. Myo-inositol 1-phosphatase, EC 3.1.3.25
   H2O + 1D-myo-Inositol 1-phosphate => Myo-Inositol + Phosphate  (cytosol)
   Genes: WP_027371485.1

100. Undecaprenyl-diphosphatase
   H2O + Undecaprenyl diphosphate => H+ + Phosphate + Undecaprenyl phosphate  (cytosol)
   Genes: WP_027369447.1

101. Undecaprenol-phosphate galactosephosphotransferase
   2 H+ + Undecaprenyl phosphate + UDPgalactose => UMP + Undecaprenyl diphosphate galactose  (cytosol)

102. Undecaprenyl phosphate 4-amino-4-deoxy L-arabinose synthase
   Undecaprenyl phosphate + Uridine 5''-diphospho-{beta}-4-deoxy-4-amino-L-arabinose => Undecaprenyl phosphate-4-amino-4-deoxy-L-arabinose + UDP  (cytosol)
   Genes: WP_051564604.1

Genes: WP_034621584.1, WP_027369666.1, WP_027369838.1, WP_027369665.1, WP_027369668.1, WP_027369836.1, WP_027370730.1, WP_027371082.1, WP_051564105.1, WP_027370050.1, WP_027370391.1, WP_027370536.1, WP_027371464.1, WP_051564403.1, WP_084287864.1, WP_027371529.1, WP_034621091.1, WP_027369800.1, WP_027370265.1, WP_027369285.1, WP_027371485.1, WP_027369541.1, WP_027369342.1, WP_027371528.1, WP_084287552.1, WP_027371128.1, WP_027371296.1, WP_027369538.1, WP_027369509.1, WP_027369544.1, WP_051564101.1, WP_027369545.1, WP_084287596.1, WP_027369447.1, WP_027371585.1, WP_084288342.1, WP_084287593.1, WP_051564604.1